Peptidoglycan biosynthesis in Yoonia rosea

Class: Cell wall biogenesis. Proteins placed by automatic annotation (unreviewed entries).

Member: D-alanine--D-alanine ligase (EC 6.3.2.4). Genes: ddl (SAMN05421665_0179, A0A1R3WB74)
  2 D-alanine + ATP = D-alanyl-D-alanine + ADP + phosphate + H(+) [RHEA:11224]
Member: UDP-N-acetylmuramate dehydrogenase (EC 1.3.1.98). Genes: murB (SAMN05421665_0178, A0A1R3WD52)
  UDP-N-acetyl-alpha-D-muramate + NADP(+) = UDP-N-acetyl-3-O-(1-carboxyvinyl)-alpha-D-glucosamine + NADPH + H(+) [RHEA:12248]
Member: glutamate racemase (EC 5.1.1.3). Genes: murI (SAMN05421665_0471, A0A1R3WGA2)
  L-glutamate = D-glutamate [RHEA:12813]
Member: UDP-N-acetylmuramoyl-L-alanine--D-glutamate ligase (EC 6.3.2.9). Genes: murD (SAMN05421665_0169, A0A1R3WBN3)
  UDP-N-acetyl-alpha-D-muramoyl-L-alanine + D-glutamate + ATP = UDP-N-acetyl-alpha-D-muramoyl-L-alanyl-D-glutamate + ADP + phosphate + H(+) [RHEA:16429]
Member: UDP-N-acetylglucosamine 1-carboxyvinyltransferase (EC 2.5.1.7). Genes: murA (SAMN05421665_1391, A0A1R3WUU0)
  phosphoenolpyruvate + UDP-N-acetyl-alpha-D-glucosamine = UDP-N-acetyl-3-O-(1-carboxyvinyl)-alpha-D-glucosamine + phosphate [RHEA:18681]
Member: UDP-N-acetylmuramate--L-alanine ligase (EC 6.3.2.8). Genes: murC (SAMN05421665_0173, A0A1R3WB58)
  UDP-N-acetyl-alpha-D-muramate + L-alanine + ATP = UDP-N-acetyl-alpha-D-muramoyl-L-alanine + ADP + phosphate + H(+) [RHEA:23372]
Member: UDP-N-acetylmuramoyl-L-alanyl-D-glutamate--2,6-diaminopimelate ligase (EC 6.3.2.13). Genes: murE (SAMN05421665_0166, A0A1R3WBG6)
  UDP-N-acetyl-alpha-D-muramoyl-L-alanyl-D-glutamate + meso-2,6-diaminopimelate + ATP = UDP-N-acetyl-alpha-D-muramoyl-L-alanyl-gamma-D-glutamyl-meso-2,6-diaminopimelate + ADP + phosphate + H(+) [RHEA:23676]
Member: peptidoglycan glycosyltransferase (EC 2.4.99.28). Genes: mrdB (SAMN05421665_0079, A0A1R3WA34), SAMN05421665_0431 (A0A1R3WFT5), SAMN05421665_2218 (A0A1R3X5A0), mtgA (SAMN05421665_2767, A0A1R3XF56)
  [GlcNAc-(1->4)-Mur2Ac(oyl-L-Ala-gamma-D-Glu-L-Lys-D-Ala-D-Ala)](n)-di-trans,octa-cis-undecaprenyl diphosphate + beta-D-GlcNAc-(1->4)-Mur2Ac(oyl-L-Ala-gamma-D-Glu-L-Lys-D-Ala-D-Ala)-di-trans,octa-cis-undecaprenyl diphosphate = [GlcNAc-(1->4)-Mur2Ac(oyl-L-Ala-gamma-D-Glu-L-Lys-D-Ala-D-Ala)](n+1)-di-trans,octa-cis-undecaprenyl diphosphate + di-trans,octa-cis-undecaprenyl diphosphate + H(+) [RHEA:23708]
Member: UDP-N-acetylmuramoyl-tripeptide--D-alanyl-D-alanine ligase (EC 6.3.2.10). Genes: murF (SAMN05421665_0167, A0A1R3WDN5)
  D-alanyl-D-alanine + UDP-N-acetyl-alpha-D-muramoyl-L-alanyl-gamma-D-glutamyl-meso-2,6-diaminopimelate + ATP = UDP-N-acetyl-alpha-D-muramoyl-L-alanyl-gamma-D-glutamyl-meso-2,6-diaminopimeloyl-D-alanyl-D-alanine + ADP + phosphate + H(+) [RHEA:28374]
Member: phospho-N-acetylmuramoyl-pentapeptide-transferase (EC 2.7.8.13). Genes: mraY (SAMN05421665_0168, A0A1R3WB15)
  UDP-N-acetyl-alpha-D-muramoyl-L-alanyl-gamma-D-glutamyl-meso-2,6-diaminopimeloyl-D-alanyl-D-alanine + di-trans,octa-cis-undecaprenyl phosphate = di-trans,octa-cis-undecaprenyl diphospho-N-acetyl-alpha-D-muramoyl-L-alanyl-D-glutamyl-meso-2,6-diaminopimeloyl-D-alanyl-D-alanine + UMP [RHEA:28386]
Member: undecaprenyldiphospho-muramoylpentapeptide beta-N-acetylglucosaminyltransferase (EC 2.4.1.227). Genes: murG (SAMN05421665_0172, A0A1R3WDR3)
  di-trans,octa-cis-undecaprenyl diphospho-N-acetyl-alpha-D-muramoyl-L-alanyl-D-glutamyl-meso-2,6-diaminopimeloyl-D-alanyl-D-alanine + UDP-N-acetyl-alpha-D-glucosamine = di-trans,octa-cis-undecaprenyl diphospho-[N-acetyl-alpha-D-glucosaminyl-(1->4)]-N-acetyl-alpha-D-muramoyl-L-alanyl-D-glutamyl-meso-2,6-diaminopimeloyl-D-alanyl-D-alanine + UDP + H(+) [RHEA:31227]
Other members. Genes: SAMN05421665_0901 (A0A1R3WRG2), SAMN05421665_1221 (A0A1R3WS03), murJ (SAMN05421665_2014, A0A1R3X2T3), SAMN05421665_2649 (A0A1R3XAZ6), SAMN05421665_2647 (A0A1R3XBP8), SAMN05421665_3151 (A0A1R3XH08), SAMN05421665_3234 (A0A1R3XHL0)
